Riboflavin biosynthesis in Streptomyces laurentii

Class: Cofactor biosynthesis. Proteins placed by automatic annotation (unreviewed entries).

Sub-pathway: 2-hydroxy-3-oxobutyl phosphate from D-ribulose 5-phosphate
Step 1 of 1: 3,4-dihydroxy-2-butanone-4-phosphate synthase (EC 4.1.99.12); GTP cyclohydrolase II (EC 3.5.4.25). Genes: ribBA (SLA_0945, A0A160NVH4)
  D-ribulose 5-phosphate = (2S)-2-hydroxy-3-oxobutyl phosphate + formate + H(+) [RHEA:18457]
  GTP + 4 H2O = 2,5-diamino-6-hydroxy-4-(5-phosphoribosylamino)-pyrimidine + formate + 2 phosphate + 3 H(+) [RHEA:23704]

Sub-pathway: 5-amino-6-(D-ribitylamino)uracil from GTP
Step 2 of 4: diaminohydroxyphosphoribosylaminopyrimidine deaminase (EC 3.5.4.26); 5-amino-6-(5-phosphoribosylamino)uracil reductase (EC 1.1.1.193). Genes: SLA_0948 (A0A160NTS1)
  2,5-diamino-6-hydroxy-4-(5-phosphoribosylamino)-pyrimidine + H2O + H(+) = 5-amino-6-(5-phospho-D-ribosylamino)uracil + NH4(+) [RHEA:21868]
  5-amino-6-(5-phospho-D-ribitylamino)uracil + NADP(+) = 5-amino-6-(5-phospho-D-ribosylamino)uracil + NADPH + H(+) [RHEA:17845]

Sub-pathway: riboflavin from 2-hydroxy-3-oxobutyl phosphate and 5-amino-6-(D-ribitylamino)uracil
Step 1 of 2: 6,7-dimethyl-8-ribityllumazine synthase (EC 2.5.1.78). Genes: ribH (SLA_0944, A0A160NVH0)
  (2S)-2-hydroxy-3-oxobutyl phosphate + 5-amino-6-(D-ribitylamino)uracil = 6,7-dimethyl-8-(1-D-ribityl)lumazine + phosphate + 2 H2O + H(+) [RHEA:26152]
